Lipoprotein biosynthesis (signal peptide cleavage) in Hymenobacter fodinae

Class: Protein modification. Proteins placed by automatic annotation (unreviewed entries).

Other members. Genes: lspA (EU556_00300, A0A4Z0PAM8)
